A KEGG organism pathway
Organism: Achromobacter pestifer (Prokaryotes > Bacteria > Betaproteobacteria > Achromobacter)
The steps and any description are KEGG's general ones. This genome's genes are matched to them by orthology.

[Reaction sequence 1]
Step 1: D-Fructose 6-phosphate + D-Glyceraldehyde 3-phosphate <=> D-Erythrose 4-phosphate + D-Xylulose 5-phosphate (R01067, EC 2.2.1.1). Catalysed by transketolase: tkt (FOC84_20400), FOC84_21645, FOC84_21650.
Step 2: D-Erythrose 4-phosphate + D-Fructose 6-phosphate <=> Sedoheptulose 7-phosphate + D-Glyceraldehyde 3-phosphate. Sedoheptulose 7-phosphate + D-Glyceraldehyde 3-phosphate <=> D-Erythrose 4-phosphate + D-Fructose 6-phosphate (R08575, EC 2.2.1.2). Catalysed by transaldolase: tal (FOC84_20985).
Step 3: Sedoheptulose 7-phosphate + D-Glyceraldehyde 3-phosphate <=> D-Ribose 5-phosphate + D-Xylulose 5-phosphate (R01641, EC 2.2.1.1). Catalysed by transketolase: tkt, FOC84_21645, FOC84_21650.
Step 4: D-Xylulose 5-phosphate <=> D-Ribulose 5-phosphate. D-Ribulose 5-phosphate <=> D-Xylulose 5-phosphate (R01529, EC 5.1.3.1). Catalysed by ribulose-phosphate 3-epimerase: rpe (FOC84_11095).
Step 5: D-Ribulose 5-phosphate <=> D-Ribose 5-phosphate. D-Ribose 5-phosphate <=> D-Ribulose 5-phosphate (R01056, EC 5.3.1.6). Catalysed by ribose 5-phosphate isomerase A: rpiA (FOC84_02550).

[Reaction sequence 2 (genes listed for only part of it)]
Step 1: beta-D-Glucose 6-phosphate => D-Glucono-1,5-lactone 6-phosphate. Reaction R02736 or R10907. No gene is listed for this step.
Step 2: D-Glucono-1,5-lactone 6-phosphate => 6-Phospho-D-gluconate. Reaction R02035. No gene is listed for this step.
Step 3: 6-Phospho-D-gluconate => D-Ribulose 5-phosphate. Reaction R01528 or R10221. No gene is listed for this step.
Step 4: D-Ribulose 5-phosphate <=> D-Xylulose 5-phosphate. Reaction R01529 (rpe), as in step 4 of reaction sequence 1.
Step 5: From the product of step 3: D-Ribulose 5-phosphate <=> D-Ribose 5-phosphate. Reaction R01056 (rpiA), as in step 5 of reaction sequence 1.
Step 6: D-Ribose 5-phosphate + D-Xylulose 5-phosphate <=> Sedoheptulose 7-phosphate + D-Glyceraldehyde 3-phosphate. Reaction R01641 (tkt, FOC84_21645, FOC84_21650), as in step 3 of reaction sequence 1.
Step 7: Sedoheptulose 7-phosphate + D-Glyceraldehyde 3-phosphate <=> D-Erythrose 4-phosphate + D-Fructose 6-phosphate. Reaction R08575 (tal), as in step 2 of reaction sequence 1.
Step 8: D-Erythrose 4-phosphate + D-Xylulose 5-phosphate <=> D-Fructose 6-phosphate + D-Glyceraldehyde 3-phosphate. Reaction R01067 (tkt, FOC84_21645, FOC84_21650), as in step 1 of reaction sequence 1.
Step 9: D-Fructose 6-phosphate <=> alpha-D-Glucose 6-phosphate. alpha-D-Glucose 6-phosphate <=> D-Fructose 6-phosphate (R13199, EC 5.3.1.9). Catalysed by glucose-6-phosphate isomerase: pgi (FOC84_17750), pgi (FOC84_23485).
Step 10: alpha-D-Glucose 6-phosphate <=> beta-D-Glucose 6-phosphate (R02739, EC 5.3.1.9). Catalysed by glucose-6-phosphate isomerase: pgi.

[Further reactions]
- D-Fructose 1,6-bisphosphate <=> D-Glyceraldehyde 3-phosphate. D-Fructose 1,6-bisphosphate <=> Glycerone phosphate + D-Glyceraldehyde 3-phosphate (R01068, EC 4.1.2.13). Catalysed by fructose-bisphosphate aldolase, class II: FOC84_20655.
- 2-Dehydro-3-deoxy-6-phospho-D-gluconate <=> D-Glyceraldehyde 3-phosphate + Pyruvate (R05605, EC 4.1.2.14). Catalysed by 2-dehydro-3-deoxyphosphogluconate aldolase / (4S)-4-hydroxy-2-oxoglutarate aldolase: FOC84_07650.
- D-Ribose 5-phosphate <=> 5-Phospho-alpha-D-ribose 1-diphosphate. ATP + D-Ribose 5-phosphate <=> AMP + 5-Phospho-alpha-D-ribose 1-diphosphate (R01049, EC 2.7.6.1). Catalysed by ribose-phosphate pyrophosphokinase: FOC84_17855, FOC84_18630.
- 2-Dehydro-3-deoxy-D-gluconate => 2-Dehydro-3-deoxy-6-phospho-D-gluconate. ATP + 2-Dehydro-3-deoxy-D-gluconate <=> ADP + 2-Dehydro-3-deoxy-6-phospho-D-gluconate (R01541, EC 2.7.1.45). Catalysed by 2-dehydro-3-deoxygluconokinase: FOC84_07645.
- D-Fructose 1,6-bisphosphate => D-Fructose 6-phosphate. D-Fructose 1,6-bisphosphate + H2O <=> D-Fructose 6-phosphate + Orthophosphate (R00762, EC 3.1.3.11). Catalysed by fructose-1,6-bisphosphatase I: FOC84_03050.
- alpha-D-Glucose 6-phosphate <=> beta-D-Fructose 6-phosphate (R02740, EC 5.3.1.9). Catalysed by glucose-6-phosphate isomerase: pgi.
- D-Gluconic acid => 2-Keto-D-gluconic acid. D-Gluconic acid + FAD <=> 2-Keto-D-gluconic acid + FADH2 (R01741, EC 1.1.99.3). Catalysed by gluconate 2-dehydrogenase alpha chain: FOC84_27145; gluconate 2-dehydrogenase gamma chain: FOC84_27140; gluconate 2-dehydrogenase (acceptor) , cytochrome c subunit: FOC84_27150.
- D-Glucono-1,5-lactone => D-Gluconic acid. D-Glucono-1,5-lactone + H2O <=> D-Gluconic acid (R01519, EC 3.1.1.17). Catalysed by gluconolactonase: FOC84_01465, FOC84_22250.
- alpha-D-Ribose 1-phosphate <=> D-Ribose 5-phosphate (R01057, EC 5.4.2.2). Catalysed by phosphomannomutase / phosphoglucomutase: FOC84_17755, FOC84_23480.
- beta-D-Glucose <=> D-Glucono-1,5-lactone. beta-D-Glucose + NAD+ <=> D-Glucono-1,5-lactone + NADH + H+ (R01520, EC 1.1.1.47). Catalysed by glucose 1-dehydrogenase: FOC84_33065.
- beta-D-Glucose <=> D-Glucono-1,5-lactone. beta-D-Glucose + NADP+ <=> D-Glucono-1,5-lactone + NADPH + H+ (R01521, EC 1.1.1.47). Catalysed by glucose 1-dehydrogenase: FOC84_33065.
- D-Ribose 1,5-bisphosphate => 5-Phospho-alpha-D-ribose 1-diphosphate. D-Ribose 1,5-bisphosphate + ATP <=> 5-Phospho-alpha-D-ribose 1-diphosphate + ADP (R06836, EC 2.7.4.23). Catalysed by ribose 1,5-bisphosphokinase: phnN (FOC84_20575).

The pathway described above: Pentose phosphate pathway - Achromobacter pestifer
KEGG pathway apes00030
Class: Metabolism > Carbohydrate metabolism

[Modules complete in this genome]
- PRPP biosynthesis, ribose-5P => PRPP (M00005)
- Pentose phosphate pathway, non-oxidative phase, fructose-6P => ribose-5P (M00007)
